# Novobiocin biosynthesis - Sinorhizobium alkalisoli
KEGG pathway eak00401
Organism: Sinorhizobium alkalisoli (Prokaryotes > Bacteria > Alphaproteobacteria > Sinorhizobium)
The steps and any description are KEGG's general ones. This genome's genes are matched to them by orthology.
Class: Metabolism > Biosynthesis of other secondary metabolites

[Reactions]
* L-Tyrosine <=> 3-(4-Hydroxyphenyl)pyruvate. L-Tyrosine + 2-Oxoglutarate <=> 3-(4-Hydroxyphenyl)pyruvate + L-Glutamate (R00734, EC 2.6.1.1, 2.6.1.57, 2.6.1.9). Catalysed by aspartate aminotransferase: EKH55_2292, EKH55_3220, EKH55_4543, EKH55_5862; histidinol-phosphate aminotransferase: EKH55_0687, EKH55_2619, EKH55_3201, EKH55_6011; aromatic-amino-acid transaminase: EKH55_3534; aspartate aminotransferase: EKH55_5210.
* Prephenate => 3-(4-Hydroxyphenyl)pyruvate. Prephenate + NAD+ <=> 3-(4-Hydroxyphenyl)pyruvate + CO2 + NADH + H+ (R01728, EC 1.3.1.12). Catalysed by cyclohexadieny/prephenate dehydrogenase: EKH55_2618.
